Pentose and glucuronate interconversions - Spiroplasma gladiatoris
KEGG pathway sgq00040
Organism: Spiroplasma gladiatoris (Prokaryotes > Bacteria > Mycoplasmatota > Spiroplasma)
Derived from the reference map by orthology, which does not show that the pathway is active here.
Only part of this genome's gene assignments is listed here.
Class: Metabolism > Carbohydrate metabolism

Reactions:
  D-Ribulose 5-phosphate <=> D-Xylulose 5-phosphate (R01529, EC 5.1.3.1). Catalysed by ribulose-phosphate 3-epimerase: rpe (SGLAD_v1c08180).
